Purine metabolism - Porticoccus sp. Uisw_050_02
KEGG pathway port00230
Organism: Porticoccus sp. Uisw_050_02 (Prokaryotes > Bacteria > other Gammaproteobacteria > Porticoccus)
Projected from a reference pathway through KEGG orthologs, so not all of it need apply to this organism.
Only part of this genome's gene assignments is listed here.
Class: Metabolism > Nucleotide metabolism

[Reactions]
5'-Phosphoribosyl-N-formylglycinamide => 2-(Formamido)-N1-(5'-phosphoribosyl)acetamidine. ATP + 5'-Phosphoribosyl-N-formylglycinamide + L-Glutamine + H2O <=> ADP + Orthophosphate + 2-(Formamido)-N1-(5'-phosphoribosyl)acetamidine + L-Glutamate (R04463, EC 6.3.5.3). Catalysed by phosphoribosylformylglycinamidine synthase: purL (ABXT41_03445).
2-(Formamido)-N1-(5'-phosphoribosyl)acetamidine => Aminoimidazole ribotide. ATP + 2-(Formamido)-N1-(5'-phosphoribosyl)acetamidine <=> ADP + Orthophosphate + Aminoimidazole ribotide (R04208, EC 6.3.3.1). Catalysed by phosphoribosylformylglycinamidine cyclo-ligase: purM (ABXT41_01885).
Xanthosine 5'-phosphate => GMP. ATP + Xanthosine 5'-phosphate + Ammonia <=> AMP + Diphosphate + GMP (R01230, EC 6.3.5.2). Catalysed by GMP synthase (glutamine-hydrolysing): guaA (ABXT41_03415).
Xanthosine 5'-phosphate => GMP. ATP + Xanthosine 5'-phosphate + L-Glutamine + H2O <=> AMP + Diphosphate + GMP + L-Glutamate (R01231, EC 6.3.5.2). Catalysed by GMP synthase (glutamine-hydrolysing): guaA.
